Cyanoamino acid metabolism in unclassified Oscillibacter (metagenomic species pangenome msp_0841)
Subsystem of Gut microbiome atlas model msp_0841, a genome-scale metabolic model of unclassified Oscillibacter (metagenomic species pangenome msp_0841). It holds 5 reactions.
The model file names no subsystems; reactions are grouped by the subsystem or pathway that their identifiers have in BiGG, VMH, KEGG or MetaCyc, so a group may be only a fragment of its pathway.

reaction | equation | compartment | EC | gene rule | PMID
gamma-Amino-gamma-cyanobutanoate aminohydrolase | NH3 + L-Glutamate -> 2 H2O + H+ + 4-Amino-4-cyanobutanoic acid | cytosol | 3.5.5.1 | - | -
amygdalin beta-glucosidase | H2O + (R)-Amygdalin -> D-Glucose + (R)-Prunasin | cytosol | 3.2.1.117 | - | -
(R)-Prunasin beta-D-glucohydrolase | H2O + (R)-Prunasin -> D-Glucose + Mandelonitrile | cytosol | 3.2.1.118 | - | -
alpha-Aminopropiononitrile aminohydrolase | NH3 + Alanine -> 2 H2O + H+ + alpha-Aminopropiononitrile | cytosol | 3.5.5.1 | - | -
nitrilase | NH3 + L-Alanine -> 2 H2O + H+ + alpha-Aminopropiononitrile | cytosol | 3.5.5.1 | - | -